Organism: Arthrobacter livingstonensis. Proteins placed by automatic annotation (unreviewed entries).

Member: molybdopterin molybdotransferase (EC 2.10.1.1). Genes: CVV68_17565 (A0A2V5L2S1), CVV68_03995 (A0A2V5LMQ8)
  adenylyl-molybdopterin + molybdate = Mo-molybdopterin + AMP + H(+) [RHEA:35047]
Member: GTP 3',8-cyclase (EC 4.1.99.22). Genes: moaA (CVV68_17575, A0A2V5L3I5), moaA (CVV68_06830, A0A2V5LLT9)
  GTP + AH2 + S-adenosyl-L-methionine = (8S)-3',8-cyclo-7,8-dihydroguanosine 5'-triphosphate + 5'-deoxyadenosine + L-methionine + A + H(+) [RHEA:49576]
Member: cyclic pyranopterin monophosphate synthase (EC 4.6.1.17). Genes: moaC (CVV68_17560, A0A2V5LGQ5)
  (8S)-3',8-cyclo-7,8-dihydroguanosine 5'-triphosphate = cyclic pyranopterin phosphate + diphosphate [RHEA:49580]

Pathway: molybdopterin biosynthesis (cofactor biosynthesis) in Arthrobacter livingstonensis.
